Organism: Streptomyces alkaliphilus. Proteins placed by automatic annotation (unreviewed entries).

Sub-pathway: chorismate from D-erythrose 4-phosphate and phosphoenolpyruvate
Step 1 of 7: 3-deoxy-7-phosphoheptulonate synthase (EC 2.5.1.54). Genes: FNQ90_23770 (A0A7W3THP7), FNQ90_02900 (A0A7W3XZZ8), FNQ90_09320 (A0A7W3Y149)
  D-erythrose 4-phosphate + phosphoenolpyruvate + H2O = 7-phospho-2-dehydro-3-deoxy-D-arabino-heptonate + phosphate [RHEA:14717]
Step 2 of 7: 3-dehydroquinate synthase (EC 4.2.3.4). Genes: aroB (FNQ90_15410, A0A7W3TEP1)
  7-phospho-2-dehydro-3-deoxy-D-arabino-heptonate = 3-dehydroquinate + phosphate [RHEA:21968]
Step 3 of 7: 3-dehydroquinate dehydratase (EC 4.2.1.10). Genes: aroQ (FNQ90_15405, A0A7W3TF07)
  3-dehydroquinate = 3-dehydroshikimate + H2O [RHEA:21096]
Step 5 of 7: shikimate kinase (EC 2.7.1.71). Genes: aroK (FNQ90_15415, A0A7W3TES4)
  shikimate + ATP = 3-phosphoshikimate + ADP + H(+) [RHEA:13121]
Step 6 of 7: 3-phosphoshikimate 1-carboxyvinyltransferase (EC 2.5.1.19). Genes: aroA (FNQ90_18190, A0A7W3Y2W6)
  3-phosphoshikimate + phosphoenolpyruvate = 5-O-(1-carboxyvinyl)-3-phosphoshikimate + phosphate [RHEA:21256]
Step 7 of 7: chorismate synthase (EC 4.2.3.5). Genes: aroC (FNQ90_02930, A0A7W3TAN6), aroC (FNQ90_15420, A0A7W3TEQ5)
  5-O-(1-carboxyvinyl)-3-phosphoshikimate = chorismate + phosphate [RHEA:21020]

Pathway: chorismate biosynthesis (metabolic intermediate biosynthesis) in Streptomyces alkaliphilus.
